AGORA2 Bacillus velezensis L H15: Glycerophospholipid metabolism (part 2 of 2)
Organism: Bacillus velezensis L H15
179 reactions and 35 genes.

reaction | equation | compartment | EC | gene rule | PMID
ACOAAGPATAI17: anteisoheptadecanoyl-1-acylglycerol-3-phosphate O-acyltransferase | 1-anteisoheptadecanoyl-sn-glycerol 3-phosphate (14-methyl-hexadecanoyl, anteiso-C17) + fa12coa,Anteiso-C17:0 CoA Anteisoheptadecanoyl-CoA => CoA + 1,2-dianteisoheptadecanoyl-sn-glycerol 3-phosphate (14-methyl-hexadecanoyl, anteiso-C17) | cytosol | 2.3.1.51 | Bacillus_velezensis_L_H15__.RAST.CDS.905 | -
DASYNAI17: anteisoheptadecanoyl-phosphatidate cytidylyltransferase | CTP + H+ + 1,2-dianteisoheptadecanoyl-sn-glycerol 3-phosphate (14-methyl-hexadecanoyl, anteiso-C17) => CDP-1,2-dianteisoheptadecanoylglycerol (14-methyl-hexadecanoyl, anteiso-C17) + Diphosphate | cytosol | 2.7.7.41 | Bacillus_velezensis_L_H15__.RAST.CDS.1640 | -
PGSAAI17: anteisoheptadecanoyl-CDPdiacylglycerolsn-glycerol-3-phosphate 3-phosphatidyltransferase | CDP-1,2-dianteisoheptadecanoylglycerol (14-methyl-hexadecanoyl, anteiso-C17) + Glycerol 3-phosphate => CMP + H+ + Phosphatidylglycerophosphate (14-methyl-hexadecanoyl, anteiso-C17) | cytosol | 2.7.8.5 | Bacillus_velezensis_L_H15__.RAST.CDS.1678 | -
PGPPAI17: anteisoheptadecanoyl-Phosphatidylglycerophosphate phosphohydrolase | H2O + Phosphatidylglycerophosphate (14-methyl-hexadecanoyl, anteiso-C17) => Phosphatidylglycerol (14-methyl-hexadecanoyl, anteiso-C17) + phosphate | cytosol | 3.1.3.27 | - | -
PSSAAI17: anteisoheptadecanoyl-CDPdiacylglycerol-serine O-phosphatidyltransferase | CDP-1,2-dianteisoheptadecanoylglycerol (14-methyl-hexadecanoyl, anteiso-C17) + L-serine => CMP + H+ + Phosphatidylserine (14-methyl-hexadecanoyl, anteiso-C17) | cytosol | 2.7.8.8 | Bacillus_velezensis_L_H15__.RAST.CDS.215 | -
PSDAI17: anteisoheptadecanoyl-phosphatidylserine decarboxylase | H+ + Phosphatidylserine (14-methyl-hexadecanoyl, anteiso-C17) => CO2 + Phosphatidylethanolamine (14-methyl-hexadecanoyl, anteiso-C17) | cytosol | 4.1.1.65 | Bacillus_velezensis_L_H15__.RAST.CDS.217 | -
G3PATI14: isotetradecanoyl-glycerol-3-phosphate O-acyltransferase | Glycerol 3-phosphate + H+ + fa1coa,Iso-C14:0 CoA Isotetradecanoyl-CoA => 1-isotetradecanoyl-sn-glycerol 3-phosphate (12-methyl-tridecanoyl, iso-C14) + CoA | cytosol | 2.3.1.15 | Bacillus_velezensis_L_H15__.RAST.CDS.1574 and Bacillus_velezensis_L_H15__.RAST.CDS.1855 | -
ACOAAGPATI14: isotetradecanoyl-1-acylglycerol-3-phosphate O-acyltransferase | 1-isotetradecanoyl-sn-glycerol 3-phosphate (12-methyl-tridecanoyl, iso-C14) + fa1coa,Iso-C14:0 CoA Isotetradecanoyl-CoA => CoA + H+ + 1,2-diisotetradecanoyl-sn-glycerol 3-phosphate (12-methyl-tridecanoyl, iso-C14) | cytosol | 2.3.1.51 | Bacillus_velezensis_L_H15__.RAST.CDS.905 | -
DASYNI14: isotetradecanoyl-phosphatidate cytidylyltransferase | CTP + H+ + 1,2-diisotetradecanoyl-sn-glycerol 3-phosphate (12-methyl-tridecanoyl, iso-C14) => CDP-1,2-diisotetradecanoylglycerol (12-methyl-tridecanoyl, iso-C14) + Diphosphate | cytosol | 2.7.7.41 | Bacillus_velezensis_L_H15__.RAST.CDS.1640 | -
PGSAI14: isotetradecanoyl-CDPdiacylglycerolsn-glycerol-3-phosphate 3-phosphatidyltransferase | CDP-1,2-diisotetradecanoylglycerol (12-methyl-tridecanoyl, iso-C14) + Glycerol 3-phosphate => CMP + H+ + Phosphatidylglycerophosphate (12-methyltridecanoyl, iso-C14) | cytosol | 2.7.8.5 | Bacillus_velezensis_L_H15__.RAST.CDS.1678 | -
PSSAI14: isotetradecanoyl-CDPdiacylglycerol-serine O-phosphatidyltransferase | CDP-1,2-diisotetradecanoylglycerol (12-methyl-tridecanoyl, iso-C14) + L-serine => CMP + H+ + Phosphatidylserine (12-methyl-tridecanoyl, iso-C14) | cytosol | 2.7.8.8 | Bacillus_velezensis_L_H15__.RAST.CDS.215 | -
PSDI14: isotetradecanoyl-phosphatidylserine decarboxylase | H+ + Phosphatidylserine (12-methyl-tridecanoyl, iso-C14) => CO2 + Phosphatidylethanolamine (12-methyl-tridecanoyl, iso-C14) | cytosol | 4.1.1.65 | Bacillus_velezensis_L_H15__.RAST.CDS.217 | -
G3PATI15: isopentadecanoyl-glycerol-3-phosphate O-acyltransferase | Glycerol 3-phosphate + H+ + fa3coa,Iso-C15:0 CoA Isopentadecanoyl-CoA => 1-isopentadecanoyl-sn-glycerol 3-phosphate (13-methyl-tetradecanoyl, iso-C15) + CoA | cytosol | 2.3.1.15 | Bacillus_velezensis_L_H15__.RAST.CDS.1855 and Bacillus_velezensis_L_H15__.RAST.CDS.1574 | -
ACOAAGPATI15: isopentadecanoyl-1-acylglycerol-3-phosphate O-acyltransferase | 1-isopentadecanoyl-sn-glycerol 3-phosphate (13-methyl-tetradecanoyl, iso-C15) + fa3coa,Iso-C15:0 CoA Isopentadecanoyl-CoA => CoA + H+ + 1,2-diisopentadecanoyl-sn-glycerol 3-phosphate (13-methyl-tetradecanoyl, iso-C15) | cytosol | 2.3.1.51 | Bacillus_velezensis_L_H15__.RAST.CDS.905 | -
DASYNI15: isopentadecanoyl-phosphatidate cytidylyltransferase | CTP + H+ + 1,2-diisopentadecanoyl-sn-glycerol 3-phosphate (13-methyl-tetradecanoyl, iso-C15) => CDP-1,2-diisopentadecanoylglycerol (13-methyl-tetradecanoyl, iso-C15) + Diphosphate | cytosol | 2.7.7.41 | Bacillus_velezensis_L_H15__.RAST.CDS.1640 | -
PGSAI15: isopentadecanoyl-CDPdiacylglycerolsn-glycerol-3-phosphate 3-phosphatidyltransferase | CDP-1,2-diisopentadecanoylglycerol (13-methyl-tetradecanoyl, iso-C15) + Glycerol 3-phosphate => CMP + H+ + Phosphatidylglycerophosphate (13-methyltetradecanoyl, iso-C15) | cytosol | 2.7.8.5 | Bacillus_velezensis_L_H15__.RAST.CDS.1678 | -
PSSAI15: isopentadecanoyl-CDPdiacylglycerol-serine O-phosphatidyltransferase | CDP-1,2-diisopentadecanoylglycerol (13-methyl-tetradecanoyl, iso-C15) + L-serine => CMP + H+ + Phosphatidylserine (13-methyl-tetradecanoyl, iso-C15) | cytosol | 2.7.8.8 | Bacillus_velezensis_L_H15__.RAST.CDS.215 | -
PSDI15: isopentadecanoyl-phosphatidylserine decarboxylase | H+ + Phosphatidylserine (13-methyl-tetradecanoyl, iso-C15) => CO2 + Phosphatidylethanolamine (13-methyl-tetradecanoyl, iso-C15) | cytosol | 4.1.1.65 | Bacillus_velezensis_L_H15__.RAST.CDS.217 | -
G3PATI16: isohexadecanoyl-glycerol-3-phosphate O-acyltransferase | Glycerol 3-phosphate + H+ + fa6coa,Iso-C16:0 CoA Isohexadecanoyl-CoA => 1-isohexadecanoyl-sn-glycerol 3-phosphate (14-methyl-pentadecanoyl, iso-C16) + CoA | cytosol | 2.3.1.15 | Bacillus_velezensis_L_H15__.RAST.CDS.1855 and Bacillus_velezensis_L_H15__.RAST.CDS.1574 | -
ACOAAGPATI16: isohexadecanoyl-1-acylglycerol-3-phosphate O-acyltransferase | 1-isohexadecanoyl-sn-glycerol 3-phosphate (14-methyl-pentadecanoyl, iso-C16) + fa6coa,Iso-C16:0 CoA Isohexadecanoyl-CoA => CoA + H+ + 1,2-diisohexadecanoyl-sn-glycerol 3-phosphate (14-methyl-pentadecanoyl, iso-C16) | cytosol | 2.3.1.51 | Bacillus_velezensis_L_H15__.RAST.CDS.905 | -
DASYNI16: isohexadecanoyl-phosphatidate cytidylyltransferase | CTP + H+ + 1,2-diisohexadecanoyl-sn-glycerol 3-phosphate (14-methyl-pentadecanoyl, iso-C16) => CDP-1,2-diisohexadecanoylglycerol (14-methyl-pentadecanoyl, iso-C16) + Diphosphate | cytosol | 2.7.7.41 | Bacillus_velezensis_L_H15__.RAST.CDS.1640 | -
PGSAI16: isohexadecanoyl-CDPdiacylglycerolsn-glycerol-3-phosphate 3-phosphatidyltransferase | CDP-1,2-diisohexadecanoylglycerol (14-methyl-pentadecanoyl, iso-C16) + Glycerol 3-phosphate => CMP + H+ + Phosphatidylglycerophosphate (14-methylpentadecanoyl, iso-C16) | cytosol | 2.7.8.5 | Bacillus_velezensis_L_H15__.RAST.CDS.1678 | -
PSSAI16: isohexadecanoyl-CDPdiacylglycerol-serine O-phosphatidyltransferase | CDP-1,2-diisohexadecanoylglycerol (14-methyl-pentadecanoyl, iso-C16) + L-serine => CMP + H+ + Phosphatidylserine (14-methyl-pentadecanoyl, iso-C16) | cytosol | 2.7.8.8 | Bacillus_velezensis_L_H15__.RAST.CDS.215 | -
PSDI16: isohexadecanoyl-phosphatidylserine decarboxylase | H+ + Phosphatidylserine (14-methyl-pentadecanoyl, iso-C16) => CO2 + Phosphatidylethanolamine (14-methyl-pentadecanoyl, iso-C16) | cytosol | 4.1.1.65 | Bacillus_velezensis_L_H15__.RAST.CDS.217 | -
G3PATI17: isoheptadecanoyl-glycerol-3-phosphate O-acyltransferase | Glycerol 3-phosphate + fa11coa, Iso-C17:0 CoA Isoheptadecanoyl-CoA => 1-isoheptadecanoyl-sn-glycerol 3-phosphate (15-methyl-hexadecanoyl, iso-C17) + CoA | cytosol | 2.3.1.15 | Bacillus_velezensis_L_H15__.RAST.CDS.1574 and Bacillus_velezensis_L_H15__.RAST.CDS.1855 | -
ACOAAGPATI17: isoheptadecanoyl-1-acylglycerol-3-phosphate O-acyltransferase | 1-isoheptadecanoyl-sn-glycerol 3-phosphate (15-methyl-hexadecanoyl, iso-C17) + fa11coa, Iso-C17:0 CoA Isoheptadecanoyl-CoA => CoA + 1,2-diisoheptadecanoyl-sn-glycerol 3-phosphate (15-methyl-hexadecanoyl, iso-C17) | cytosol | 2.3.1.51 | Bacillus_velezensis_L_H15__.RAST.CDS.905 | -
DASYNI17: isoheptadecanoyl-phosphatidate cytidylyltransferase | CTP + H+ + 1,2-diisoheptadecanoyl-sn-glycerol 3-phosphate (15-methyl-hexadecanoyl, iso-C17) => CDP-1,2-diisoheptadecanoylglycerol (15-methyl-hexadecanoyl, iso-C17) + Diphosphate | cytosol | 2.7.7.41 | Bacillus_velezensis_L_H15__.RAST.CDS.1640 | -
PGSAI17: isoheptadecanoyl-CDPdiacylglycerolsn-glycerol-3-phosphate 3-phosphatidyltransferase | CDP-1,2-diisoheptadecanoylglycerol (15-methyl-hexadecanoyl, iso-C17) + Glycerol 3-phosphate => CMP + H+ + Phosphatidylglycerophosphate (15-methyl-hexadecanoyl, iso-C17) | cytosol | 2.7.8.5 | Bacillus_velezensis_L_H15__.RAST.CDS.1678 | -
PGPPI17: isoheptadecanoyl-Phosphatidylglycerophosphate phosphohydrolase | H2O + Phosphatidylglycerophosphate (15-methyl-hexadecanoyl, iso-C17) => Phosphatidylglycerol (15-methyl-hexadecanoyl, iso-C17) + phosphate | cytosol | 3.1.3.27 | - | -
PSSAI17: isoheptadecanoyl-CDPdiacylglycerol-serine O-phosphatidyltransferase | CDP-1,2-diisoheptadecanoylglycerol (15-methyl-hexadecanoyl, iso-C17) + L-serine => CMP + H+ + Phosphatidylserine (15-methyl-hexadecanoyl, iso-C17) | cytosol | 2.7.8.8 | Bacillus_velezensis_L_H15__.RAST.CDS.215 | -
PSDI17: isoheptadecanoyl-phosphatidylserine decarboxylase | H+ + Phosphatidylserine (15-methyl-hexadecanoyl, iso-C17) => CO2 + Phosphatidylethanolamine (15-methyl-hexadecanoyl, iso-C17) | cytosol | 4.1.1.65 | Bacillus_velezensis_L_H15__.RAST.CDS.217 | -
G3PCT: glycerol-3-phosphate cytidylyltransferase | CTP + Glycerol 3-phosphate + H+ => CDPglycerol + Diphosphate | cytosol | 2.7.7.39 | Bacillus_velezensis_L_H15__.RAST.CDS.3393 | -
G3PD1: Glycerol-3-Phosphate Dehydrogenase (NAD) | Glycerol 3-phosphate + NAD+ <=> Dihydroxyacetone phosphate + H+ + NADH | cytosol | 1.1.1.94 | Bacillus_velezensis_L_H15__.RAST.CDS.2190 | -
ALKP: Alkaline Phosphatase | Dihydroxyacetone phosphate + H2O => glycerone + phosphate | cytosol | 3.1.3.1 | Bacillus_velezensis_L_H15__.RAST.CDS.894 | -
G3PD2: glycerol-3-phosphate dehydrogenase (NADP) | Glycerol 3-phosphate + NADP+ => Dihydroxyacetone phosphate + H+ + NADPH | cytosol | 1.1.1.94 | Bacillus_velezensis_L_H15__.RAST.CDS.2190 | -
G3PD5: glycerol-3-phosphate dehydrogenase (ubiquinone-8) | Glycerol 3-phosphate + Ubiquinone-8 => Dihydroxyacetone phosphate + Ubiquinol-8 | cytosol | 1.1.99.5 | Bacillus_velezensis_L_H15__.RAST.CDS.883 | -
G3PD6: glycerol-3-phosphate dehydrogenase (menaquinone-8) | Glycerol 3-phosphate + Menaquinone 8 => Dihydroxyacetone phosphate + Menaquinol 8 | cytosol | 1.1.99.5 | Bacillus_velezensis_L_H15__.RAST.CDS.883 | -
G3PD7: glycerol-3-phosphate dehydrogenase (demethylmenaquinone-8) | 2-Demethylmenaquinone 8 + Glycerol 3-phosphate => 2-Demethylmenaquinol 8 + Dihydroxyacetone phosphate | cytosol | 1.1.99.5 | Bacillus_velezensis_L_H15__.RAST.CDS.883 | -
G3PD8i: glycerol 3 phosphate dehydrogenase FAD irreversible | FAD + Glycerol 3-phosphate => Dihydroxyacetone phosphate + FADH2 | cytosol | - | Bacillus_velezensis_L_H15__.RAST.CDS.883 | -
PSSA180: Phosphatidylserine syntase (n-C18:0) | CDP-1,2-dioctadecanoylglycerol + L-serine => CMP + H+ + phosphatidylserine (dioctadecanoyl, n-C18:0) | cytosol | 2.7.8.8 | Bacillus_velezensis_L_H15__.RAST.CDS.215 | -
PSD180: Phosphatidylserine decarboxylase (n-C18:0) | H+ + phosphatidylserine (dioctadecanoyl, n-C18:0) => CO2 + phosphatidylethanolamine (dioctadecanoyl, n-C18:0) | cytosol | 4.1.1.65 | Bacillus_velezensis_L_H15__.RAST.CDS.217 | -
AIPDUDPMG: anteisopentadecanoyl-UDP-glucosyltransferase (monoglucosyl) | 1,2-Dianteisopentadecanoyl-sn-glycerol + UDPglucose <=> H+ + Monoglucosyl-1,2 dianteisopentadecanoylglycerol + UDP | cytosol | - | Bacillus_velezensis_L_H15__.RAST.CDS.2092 | -
AIPDUDPG: anteisopentadecanoyl-UDP-glucosyltransferase (diglucosyl) | Monoglucosyl-1,2 dianteisopentadecanoylglycerol + UDPglucose <=> Diglucosyl-1,2 dianteisopentadecanoylglycerol + H+ + UDP | cytosol | - | Bacillus_velezensis_L_H15__.RAST.CDS.2092 | -
APAT: apolipoprotein N acyl transferase | Acetyl-CoA + H2O + 2,3,4,5-Tetrahydrodipicolinate <=> N Acetyl L 2 amino 6 oxopimelate + CoA | cytosol | 2.3.1.- | Bacillus_velezensis_L_H15__.RAST.CDS.1388 | -
CHCOAL: 6-carboxyhexanoate-CoA ligase | ATP + CoA + Pimelate => AMP + Pimeloyl-CoA + Diphosphate | cytosol | 6.2.1.14 | Bacillus_velezensis_L_H15__.RAST.CDS.1899 | -
DAGK120: diacylglycerol kinase (n-C12:0) | 1,2-Diacyl-sn-glycerol (didodecanoyl, n-C12:0) + ATP => ADP + H+ + 1,2-didodecanoyl-sn-glycerol 3-phosphate | cytosol | 2.7.1.107 | Bacillus_velezensis_L_H15__.RAST.CDS.2460 | -
DAGK140: diacylglycerol kinase (n-C14:0) | 1,2-Diacyl-sn-glycerol (ditetradecanoyl, n-C14:0) + ATP => ADP + H+ + 1,2-ditetradecanoyl-sn-glycerol 3-phosphate | cytosol | 2.7.1.107 | Bacillus_velezensis_L_H15__.RAST.CDS.2460 | -
DAGK141: diacylglycerol kinase (n-C14:1) | 1,2-Diacyl-sn-glycerol (ditetradec-7-enoyl, n-C14:1) + ATP => ADP + H+ + 1,2-ditetradec-7-enoyl-sn-glycerol 3-phosphate | cytosol | 2.7.1.107 | Bacillus_velezensis_L_H15__.RAST.CDS.2460 | -
DAGK160: diacylglycerol kinase (n-C16:0) | 1,2-Diacyl-sn-glycerol (dihexadecanoyl, n-C16:0) + ATP => ADP + H+ + 1,2-dihexadecanoyl-sn-glycerol 3-phosphate | cytosol | 2.7.1.107 | Bacillus_velezensis_L_H15__.RAST.CDS.2460 | -
DAGK161: diacylglycerol kinase (n-C16:1) | 1,2-Diacyl-sn-glycerol (dihexadec-9-enoyl, n-C16:1) + ATP => ADP + H+ + 1,2-dihexadec-9-enoyl-sn-glycerol 3-phosphate | cytosol | 2.7.1.107 | Bacillus_velezensis_L_H15__.RAST.CDS.2460 | -
DAGK180: diacylglycerol kinase (n-C18:0) | 1,2-Diacyl-sn-glycerol (dioctadecanoyl, n-C18:0) + ATP => ADP + H+ + 1,2-dioctadecanoyl-sn-glycerol 3-phosphate | cytosol | 2.7.1.107 | Bacillus_velezensis_L_H15__.RAST.CDS.2460 | -
DAGK181: diacylglycerol kinase (n-C18:1) | 1,2-Diacyl-sn-glycerol (dioctadec-11-enoyl, n-C18:1) + ATP => ADP + H+ + 1,2-dioctadec-11-enoyl-sn-glycerol 3-phosphate | cytosol | 2.7.1.107 | Bacillus_velezensis_L_H15__.RAST.CDS.2460 | -
GPDDA1: Glycerophosphodiester Phosphodiesterase (Glycerophosphocholine) | sn-Glycero-3-phosphocholine + H2O => Choline + Glycerol 3-phosphate + H+ | cytosol | 3.1.4.2, 3.1.4.46 | (Bacillus_velezensis_L_H15__.RAST.CDS.2862 or Bacillus_velezensis_L_H15__.RAST.CDS.2342 or Bacillus_velezensis_L_H15__.RAST.CDS.913) or Bacillus_velezensis_L_H15__.RAST.CDS.202 | -
IAHDGK: anteisoheptadecanoyl-Diacylglycerol kinase | 1,2-Dianteisoheptadecanoyl-sn-glycerol + ATP => ADP + H+ + 1,2-dianteisoheptadecanoyl-sn-glycerol 3-phosphate (14-methyl-hexadecanoyl, anteiso-C17) | cytosol | 2.7.1.107 | Bacillus_velezensis_L_H15__.RAST.CDS.2460 | -
IAPDGK: anteisopentadecanoyl-Diacylglycerol kinase | 1,2-Dianteisopentadecanoyl-sn-glycerol + ATP => ADP + H+ + 1,2-dianteisopentadecanoyl-sn-glycerol 3-phosphate (12-methyl-tetradecanoyl, anteiso-C15) | cytosol | 2.7.1.107 | Bacillus_velezensis_L_H15__.RAST.CDS.2460 | -
IHDGK: isoheptadecanoyl-Diacylglycerol kinase | 1,2-Diisoheptadecanoyl-sn-glycerol + ATP => ADP + H+ + 1,2-diisoheptadecanoyl-sn-glycerol 3-phosphate (15-methyl-hexadecanoyl, iso-C17) | cytosol | 2.7.1.107 | Bacillus_velezensis_L_H15__.RAST.CDS.2460 | -
IHXDGK: isohexadecanoyl-Diacylglycerol kinase | 1,2-Diisohexadecanoyl-sn-glycerol + ATP => ADP + H+ + 1,2-diisohexadecanoyl-sn-glycerol 3-phosphate (14-methyl-pentadecanoyl, iso-C16) | cytosol | 2.7.1.107 | Bacillus_velezensis_L_H15__.RAST.CDS.2460 | -
IPDGK: isopentadecanoyl-Diacylglycerol kinase | 1,2-Diisopentadecanoyl-sn-glycerol + ATP => ADP + H+ + 1,2-diisopentadecanoyl-sn-glycerol 3-phosphate (13-methyl-tetradecanoyl, iso-C15) | cytosol | 2.7.1.107 | Bacillus_velezensis_L_H15__.RAST.CDS.2460 | -
ITDGK: isotetradecanoyl-Diacylglycerol kinase | 1,2-Diisotetradecanoyl-sn-glycerol + ATP => ADP + H+ + 1,2-diisotetradecanoyl-sn-glycerol 3-phosphate (12-methyl-tridecanoyl, iso-C14) | cytosol | 2.7.1.107 | Bacillus_velezensis_L_H15__.RAST.CDS.2460 | -
LPLIPAL1E120: Lysophospholipase L1 (2-acylglycerophosphoethanolamine, n-C12:0) | 1-Acyl-sn-glycero-3-phosphoethanolamine (n-C12:0) + H2O => laurate + sn-Glycero-3-phosphoethanolamine + H+ | cytosol | 3.1.1.5 | Bacillus_velezensis_L_H15__.RAST.CDS.2864 | -
GPDDA2: Glycerophosphodiester phosphodiesterase (Glycerophosphoethanolamine) | sn-Glycero-3-phosphoethanolamine + H2O => Ethanolamine + Glycerol 3-phosphate + H+ | cytosol | 3.1.4.46 | (Bacillus_velezensis_L_H15__.RAST.CDS.2862 or Bacillus_velezensis_L_H15__.RAST.CDS.913 or Bacillus_velezensis_L_H15__.RAST.CDS.2342) or Bacillus_velezensis_L_H15__.RAST.CDS.202 | -
LPLIPAL1E140: Lysophospholipase L1 (2-acylglycerophosphoethanolamine, n-C14:0) | 1-Acyl-sn-glycero-3-phosphoethanolamine (n-C14:0) + H2O => sn-Glycero-3-phosphoethanolamine + H+ + tetradecanoate (n-C14:0) | cytosol | 3.1.1.5 | Bacillus_velezensis_L_H15__.RAST.CDS.2864 | -
LPLIPAL1E141: Lysophospholipase L1 (2-acylglycerophosphoethanolamine, n-C14:1) | 1-Acyl-sn-glycero-3-phosphoethanolamine (n-C14:1) + H2O => sn-Glycero-3-phosphoethanolamine + H+ + tetradecenoate (n-C14:1) | cytosol | 3.1.1.5 | Bacillus_velezensis_L_H15__.RAST.CDS.2864 | -
LPLIPAL1E160: Lysophospholipase L1 (2-acylglycerophosphoethanolamine, n-C16:0) | 1-Acyl-sn-glycero-3-phosphoethanolamine (n-C16:0) + H2O => sn-Glycero-3-phosphoethanolamine + H+ + Hexadecanoate (n-C16:0) | cytosol | 3.1.1.5 | Bacillus_velezensis_L_H15__.RAST.CDS.2864 | -
LPLIPAL1E161: Lysophospholipase L1 (2-acylglycerophosphoethanolamine, n-C16:1) | 1-Acyl-sn-glycero-3-phosphoethanolamine (n-C16:1) + H2O => sn-Glycero-3-phosphoethanolamine + H+ + Hexadecenoate (n-C16:1) | cytosol | 3.1.1.5 | Bacillus_velezensis_L_H15__.RAST.CDS.2864 | -
LPLIPAL1E180: Lysophospholipase L1 (2-acylglycerophosphoethanolamine, n-C18:0) | 1-Acyl-sn-glycero-3-phosphoethanolamine (n-C18:0) + H2O => sn-Glycero-3-phosphoethanolamine + H+ + octadecanoate (n-C18:0) | cytosol | 3.1.1.5 | Bacillus_velezensis_L_H15__.RAST.CDS.2864 | -
LPLIPAL1E181: Lysophospholipase L1 (2-acylglycerophosphoethanolamine, n-C18:1) | 1-Acyl-sn-glycero-3-phosphoethanolamine (n-C18:1) + H2O => sn-Glycero-3-phosphoethanolamine + H+ + octadecenoate (n-C18:1) | cytosol | 3.1.1.5 | Bacillus_velezensis_L_H15__.RAST.CDS.2864 | -
LPLIPAL1G120: Lysophospholipase L1 (2-acylglycerophosphoglycerol, n-C12:0) | 1-Acyl-sn-glycero-3-phosphoglycerol (n-C12:0) + H2O => laurate + Glycerophosphoglycerol + H+ | cytosol | 3.1.1.5 | Bacillus_velezensis_L_H15__.RAST.CDS.2864 | -
GPDDA4: Glycerophosphodiester phosphodiesterase (Glycerophosphoglycerol) | Glycerophosphoglycerol + H2O => Glycerol 3-phosphate + Glycerol + H+ | cytosol | 3.1.4.46 | (Bacillus_velezensis_L_H15__.RAST.CDS.2342 or Bacillus_velezensis_L_H15__.RAST.CDS.913 or Bacillus_velezensis_L_H15__.RAST.CDS.2862) or Bacillus_velezensis_L_H15__.RAST.CDS.202 | -
LPLIPAL1G140: Lysophospholipase L1 (2-acylglycerophosphoglycerol, n-C14:0) | 1-Acyl-sn-glycero-3-phosphoglycerol (n-C14:0) + H2O => Glycerophosphoglycerol + H+ + tetradecanoate (n-C14:0) | cytosol | 3.1.1.5 | Bacillus_velezensis_L_H15__.RAST.CDS.2864 | -
LPLIPAL1G141: Lysophospholipase L1 (2-acylglycerophosphoglycerol, n-C14:1) | 1-Acyl-sn-glycero-3-phosphoglycerol (n-C14:1) + H2O => Glycerophosphoglycerol + H+ + tetradecenoate (n-C14:1) | cytosol | 3.1.1.5 | Bacillus_velezensis_L_H15__.RAST.CDS.2864 | -
LPLIPAL1G160: Lysophospholipase L1 (2-acylglycerophosphoglycerol, n-C16:0) | 1-Acyl-sn-glycero-3-phosphoglycerol (n-C16:0) + H2O => Glycerophosphoglycerol + H+ + Hexadecanoate (n-C16:0) | cytosol | 3.1.1.5 | Bacillus_velezensis_L_H15__.RAST.CDS.2864 | -
LPLIPAL1G161: Lysophospholipase L1 (2-acylglycerophosphoglycerol, n-C16:1) | 1-Acyl-sn-glycero-3-phosphoglycerol (n-C16:1) + H2O => Glycerophosphoglycerol + H+ + Hexadecenoate (n-C16:1) | cytosol | 3.1.1.5 | Bacillus_velezensis_L_H15__.RAST.CDS.2864 | -
LPLIPAL1G180: Lysophospholipase L1 (2-acylglycerophosphoglycerol, n-C18:0) | 1-Acyl-sn-glycero-3-phosphoglycerol (n-C18:0) + H2O => Glycerophosphoglycerol + H+ + octadecanoate (n-C18:0) | cytosol | 3.1.1.5 | Bacillus_velezensis_L_H15__.RAST.CDS.2864 | -
LPLIPAL1G181: Lysophospholipase L1 (2-acylglycerophosphoglycerol, n-C18:1) | 1-Acyl-sn-glycero-3-phosphoglycerol (n-C18:1) + H2O => Glycerophosphoglycerol + H+ + octadecenoate (n-C18:1) | cytosol | 3.1.1.5 | Bacillus_velezensis_L_H15__.RAST.CDS.2864 | -
LPLIPAL2A120: Lysophospholipase L2 (2-acylglycerophosphotidate, n-C12:0) | 2-dodecanoyl-sn-glycerol 3-phosphate + H2O => laurate + Glycerol 3-phosphate + 2 H+ | cytosol | 3.1.1.5 | Bacillus_velezensis_L_H15__.RAST.CDS.2864 | -
LPLIPAL2A140: Lysophospholipase L2 (2-acylglycerophosphotidate, n-C14:0) | 2-tetradecanoyl-sn-glycerol 3-phosphate + H2O => Glycerol 3-phosphate + 2 H+ + tetradecanoate (n-C14:0) | cytosol | 3.1.1.5 | Bacillus_velezensis_L_H15__.RAST.CDS.2864 | -
LPLIPAL2A141: Lysophospholipase L2 (2-acylglycerophosphotidate, n-C14:1) | 2-tetradec-7-enoyl-sn-glycerol 3-phosphate + H2O => Glycerol 3-phosphate + 2 H+ + tetradecenoate (n-C14:1) | cytosol | 3.1.1.5 | Bacillus_velezensis_L_H15__.RAST.CDS.2864 | -
LPLIPAL2A160: Lysophospholipase L2 (2-acylglycerophosphotidate, n-C16:0) | 2-hexadecanoyl-sn-glycerol 3-phosphate + H2O => Glycerol 3-phosphate + 2 H+ + Hexadecanoate (n-C16:0) | cytosol | 3.1.1.5 | Bacillus_velezensis_L_H15__.RAST.CDS.2864 | -
LPLIPAL2A161: Lysophospholipase L2 (2-acylglycerophosphotidate, n-C16:1) | 2-hexadec-9-enoyl-sn-glycerol 3-phosphate + H2O => Glycerol 3-phosphate + 2 H+ + Hexadecenoate (n-C16:1) | cytosol | 3.1.1.5 | Bacillus_velezensis_L_H15__.RAST.CDS.2864 | -
LPLIPAL2A180: Lysophospholipase L2 (2-acylglycerophosphotidate, n-C18:0) | 2-octadecanoyl-sn-glycerol 3-phosphate + H2O => Glycerol 3-phosphate + 2 H+ + octadecanoate (n-C18:0) | cytosol | 3.1.1.5 | Bacillus_velezensis_L_H15__.RAST.CDS.2864 | -
LPLIPAL2A181: Lysophospholipase L2 (2-acylglycerophosphotidate, n-C18:1) | 2-octadec-11-enoyl-sn-glycerol 3-phosphate + H2O => Glycerol 3-phosphate + 2 H+ + octadecenoate (n-C18:1) | cytosol | 3.1.1.5 | Bacillus_velezensis_L_H15__.RAST.CDS.2864 | -
LPLIPAL2E120: Lysophospholipase L2 (2-acylglycerophosphoethanolamine, n-C12:0) | 2-Acyl-sn-glycero-3-phosphoethanolamine (n-C12:0) + H2O => laurate + sn-Glycero-3-phosphoethanolamine + H+ | cytosol | 3.1.1.5 | Bacillus_velezensis_L_H15__.RAST.CDS.2864 | -
LPLIPAL2E140: Lysophospholipase L2 (2-acylglycerophosphoethanolamine, n-C14:0) | 2-Acyl-sn-glycero-3-phosphoethanolamine (n-C14:0) + H2O => sn-Glycero-3-phosphoethanolamine + H+ + tetradecanoate (n-C14:0) | cytosol | 3.1.1.5 | Bacillus_velezensis_L_H15__.RAST.CDS.2864 | -
LPLIPAL2E141: Lysophospholipase L2 (2-acylglycerophosphoethanolamine, n-C14:1) | 2-Acyl-sn-glycero-3-phosphoethanolamine (n-C14:1) + H2O => sn-Glycero-3-phosphoethanolamine + H+ + tetradecenoate (n-C14:1) | cytosol | 3.1.1.5 | Bacillus_velezensis_L_H15__.RAST.CDS.2864 | -
LPLIPAL2E160: Lysophospholipase L2 (2-acylglycerophosphoethanolamine, n-C16:0) | 2-Acyl-sn-glycero-3-phosphoethanolamine (n-C16:0) + H2O => sn-Glycero-3-phosphoethanolamine + H+ + Hexadecanoate (n-C16:0) | cytosol | 3.1.1.5 | Bacillus_velezensis_L_H15__.RAST.CDS.2864 | -
LPLIPAL2E161: Lysophospholipase L2 (2-acylglycerophosphoethanolamine, n-C16:1) | 2-Acyl-sn-glycero-3-phosphoethanolamine (n-C16:1) + H2O => sn-Glycero-3-phosphoethanolamine + H+ + Hexadecenoate (n-C16:1) | cytosol | 3.1.1.5 | Bacillus_velezensis_L_H15__.RAST.CDS.2864 | -
LPLIPAL2E180: Lysophospholipase L2 (2-acylglycerophosphoethanolamine, n-C18:0) | 2-Acyl-sn-glycero-3-phosphoethanolamine (n-C18:0) + H2O => sn-Glycero-3-phosphoethanolamine + H+ + octadecanoate (n-C18:0) | cytosol | 3.1.1.5 | Bacillus_velezensis_L_H15__.RAST.CDS.2864 | -
LPLIPAL2E181: Lysophospholipase L2 (2-acylglycerophosphoethanolamine, n-C18:1) | 2-Acyl-sn-glycero-3-phosphoethanolamine (n-C18:1) + H2O => sn-Glycero-3-phosphoethanolamine + H+ + octadecenoate (n-C18:1) | cytosol | 3.1.1.5 | Bacillus_velezensis_L_H15__.RAST.CDS.2864 | -
LPLIPAL2G120: Lysophospholipase L2 (2-acylglycerophosphoglycerol, n-C12:0) | 2-Acyl-sn-glycero-3-phosphoglycerol (n-C12:0) + H2O => laurate + Glycerophosphoglycerol + H+ | cytosol | 3.1.1.5 | Bacillus_velezensis_L_H15__.RAST.CDS.2864 | -
LPLIPAL2G140: Lysophospholipase L2 (2-acylglycerophosphoglycerol, n-C14:0) | 2-Acyl-sn-glycero-3-phosphoglycerol (n-C14:0) + H2O => Glycerophosphoglycerol + H+ + tetradecanoate (n-C14:0) | cytosol | 3.1.1.5 | Bacillus_velezensis_L_H15__.RAST.CDS.2864 | -
LPLIPAL2G141: Lysophospholipase L2 (2-acylglycerophosphoglycerol, n-C14:1) | 2-Acyl-sn-glycero-3-phosphoglycerol (n-C14:1) + H2O => Glycerophosphoglycerol + H+ + tetradecenoate (n-C14:1) | cytosol | 3.1.1.5 | Bacillus_velezensis_L_H15__.RAST.CDS.2864 | -
LPLIPAL2G160: Lysophospholipase L2 (2-acylglycerophosphoglycerol, n-C16:0) | 2-Acyl-sn-glycero-3-phosphoglycerol (n-C16:0) + H2O => Glycerophosphoglycerol + H+ + Hexadecanoate (n-C16:0) | cytosol | 3.1.1.5 | Bacillus_velezensis_L_H15__.RAST.CDS.2864 | -
LPLIPAL2G161: Lysophospholipase L2 (2-acylglycerophosphoglycerol, n-C16:1) | 2-Acyl-sn-glycero-3-phosphoglycerol (n-C16:1) + H2O => Glycerophosphoglycerol + H+ + Hexadecenoate (n-C16:1) | cytosol | 3.1.1.5 | Bacillus_velezensis_L_H15__.RAST.CDS.2864 | -
LPLIPAL2G180: Lysophospholipase L2 (2-acylglycerophosphoglycerol, n-C18:0) | 2-Acyl-sn-glycero-3-phosphoglycerol (n-C18:0) + H2O => Glycerophosphoglycerol + H+ + octadecanoate (n-C18:0) | cytosol | 3.1.1.5 | Bacillus_velezensis_L_H15__.RAST.CDS.2864 | -
LPLIPAL2G181: Lysophospholipase L2 (2-acylglycerophosphoglycerol, n-C18:1) | 2-Acyl-sn-glycero-3-phosphoglycerol (n-C18:1) + H2O => Glycerophosphoglycerol + H+ + octadecenoate (n-C18:1) | cytosol | 3.1.1.5 | Bacillus_velezensis_L_H15__.RAST.CDS.2864 | -